# Butanoate metabolism - Natronorubrum bangense
KEGG pathway nbg00650
Organism: Natronorubrum bangense (Prokaryotes > Archaea > Methanobacteriota > Natronorubrum)
Derived from the reference map by orthology, which does not show that the pathway is active here.
Class: Metabolism > Carbohydrate metabolism

GABA (gamma-Aminobutyrate) shunt (module M00027, partly present)
1) L-Glutamate => 4-Aminobutanoate. Reaction R00261. No gene is listed for this step.
2) 4-Aminobutanoate <=> Succinate semialdehyde. 4-Aminobutanoate + 2-Oxoglutarate <=> Succinate semialdehyde + L-Glutamate (R01648, EC 2.6.1.19). Catalysed by 4-aminobutyrate aminotransferase: DV706_13515, DV706_10690.
3) Succinate semialdehyde => Succinate. Succinate semialdehyde + NAD+ + H2O <=> Succinate + NADH + H+ (R00713, EC 1.2.1.16). Catalysed by succinate-semialdehyde dehydrogenase / glutarate-semialdehyde dehydrogenase: DV706_05670. Alternatively: Succinate semialdehyde + NADP+ + H2O <=> Succinate + NADPH + H+ (R00714, EC 1.2.1.16, 1.2.1.79). Catalysed by succinate-semialdehyde dehydrogenase / glutarate-semialdehyde dehydrogenase: DV706_05670.

Ketone body biosynthesis, acetyl-CoA => acetoacetate/3-hydroxybutyrate/acetone (module M00088, partly present)
1) Acetyl-CoA <=> Acetoacetyl-CoA. 2 Acetyl-CoA <=> CoA + Acetoacetyl-CoA (R00238, EC 2.3.1.9). Catalysed by acetyl-CoA C-acetyltransferase: DV706_19395, DV706_20340, DV706_15220, DV706_19745, DV706_03080, DV706_07335, DV706_02030.
2) Acetoacetyl-CoA + Acetyl-CoA => (S)-3-Hydroxy-3-methylglutaryl-CoA. (S)-3-Hydroxy-3-methylglutaryl-CoA + CoA <=> Acetyl-CoA + H2O + Acetoacetyl-CoA (R01978, EC 2.3.3.10). Catalysed by hydroxymethylglutaryl-CoA synthase: DV706_16565, DV706_00705.
3) (S)-3-Hydroxy-3-methylglutaryl-CoA => Acetoacetate + Acetyl-CoA. Reaction R01360. No gene is listed for this step.
4) Acetoacetate <=> (R)-3-Hydroxybutanoate. (R)-3-Hydroxybutanoate + NAD+ <=> Acetoacetate + NADH + H+ (R01361, EC 1.1.1.30). Catalysed by 3-hydroxybutyrate dehydrogenase: DV706_16080, DV706_01190, DV706_14825, DV706_17545.
5) From the product of step 3: Acetoacetate => Acetone. Reaction R01366. No gene is listed for this step.

Further reactions
- Propan-2-ol <=> Acetone. Propan-2-ol + NAD+ <=> Acetone + NADH + H+ (R10703, EC 1.1.1.-). Catalysed by NAD+-dependent secondary alcohol dehydrogenase Adh1: DV706_06655.
- Succinate <=> Fumarate. Quinone + Succinate <=> Hydroquinone + Fumarate (R02164, EC 1.3.5.1). Catalysed by succinate dehydrogenase flavoprotein subunit: DV706_02910, DV706_02965; succinate dehydrogenase iron-sulfur subunit: DV706_02915; succinate dehydrogenase cytochrome b subunit: sdhC (DV706_02925); succinate dehydrogenase membrane anchor subunit: DV706_02920.
- Pyruvate => (S)-2-Acetolactate. (S)-2-Acetolactate + CO2 <=> 2 Pyruvate (R00226, EC 2.2.1.6). Catalysed by acetolactate synthase I/II/III large subunit: DV706_17775, ilvB (DV706_10285); acetolactate synthase I/III small subunit: DV706_10290.
- (R)-Acetoin <=> (R,R)-Butane-2,3-diol. (R,R)-Butane-2,3-diol + NAD+ <=> (R)-Acetoin + NADH + H+ (R02946, EC 1.1.1.4). Catalysed by (R,R)-butanediol dehydrogenase / meso-butanediol dehydrogenase / diacetyl reductase: DV706_15485; meso-butanediol dehydrogenase / (S,S)-butanediol dehydrogenase / diacetyl reductase: DV706_01970.
- Diacetyl => (R)-Acetoin. (R)-Acetoin + NAD+ <=> Diacetyl + NADH + H+ (R02855, EC 1.1.1.303). Catalysed by (R,R)-butanediol dehydrogenase / meso-butanediol dehydrogenase / diacetyl reductase: DV706_15485; meso-butanediol dehydrogenase / (S,S)-butanediol dehydrogenase / diacetyl reductase: DV706_01970.
- Diacetyl => (S)-Acetoin. Diacetyl + NADH + H+ <=> (S)-Acetoin + NAD+ (R09078, EC 1.1.1.304). Catalysed by meso-butanediol dehydrogenase / (S,S)-butanediol dehydrogenase / diacetyl reductase: DV706_01970; meso-butanediol dehydrogenase / (S,S)-butanediol dehydrogenase / diacetyl reductase: DV706_02025.
- (S)-Acetoin <=> (S,S)-Butane-2,3-diol. (S,S)-Butane-2,3-diol + NAD+ <=> (S)-Acetoin + NADH + H+ (R03707, EC 1.1.1.76). Catalysed by meso-butanediol dehydrogenase / (S,S)-butanediol dehydrogenase / diacetyl reductase: DV706_01970; meso-butanediol dehydrogenase / (S,S)-butanediol dehydrogenase / diacetyl reductase: DV706_02025.
- Pyruvate => Acetyl-CoA. 2 Reduced ferredoxin + Acetyl-CoA + CO2 + 2 H+ <=> 2 Oxidized ferredoxin + Pyruvate + CoA (R01196, EC 1.2.7.1, 1.2.7.11). Catalysed by pyruvate ferredoxin oxidoreductase alpha subunit: DV706_12430; pyruvate ferredoxin oxidoreductase beta subunit: DV706_12435; 2-oxoglutarate/2-oxoacid ferredoxin oxidoreductase subunit alpha: DV706_14375; 2-oxoglutarate/2-oxoacid ferredoxin oxidoreductase subunit beta: DV706_14370.
- Crotonoyl-CoA <=> (S)-3-Hydroxybutanoyl-CoA. (S)-3-Hydroxybutanoyl-CoA <=> Crotonoyl-CoA + H2O (R03026, EC 4.2.1.150). Catalysed by short-chain-enoyl-CoA hydratase: DV706_17755, DV706_19565, DV706_05415.
- (S)-3-Hydroxybutanoyl-CoA <=> Acetoacetyl-CoA. (S)-3-Hydroxybutanoyl-CoA + NADP+ <=> Acetoacetyl-CoA + NADPH + H+ (R01976, EC 1.1.1.157). Catalysed by 3-hydroxybutyryl-CoA dehydrogenase: DV706_17760, DV706_19750.
- (R)-3-Hydroxybutanoyl-CoA <=> Crotonoyl-CoA. (R)-3-Hydroxybutanoyl-CoA <=> Crotonoyl-CoA + H2O (R03027, EC 4.2.1.55). Catalysed by 3-hydroxybutyryl-CoA dehydratase: DV706_11615, DV706_12155.
- (R)-3-Hydroxybutanoyl-CoA <=> Poly-beta-hydroxybutyrate. n (R)-3-Hydroxybutanoyl-CoA <=> Poly-beta-hydroxybutyrate + n CoA (R04254, EC 2.3.1.304). Catalysed by poly[(R)-3-hydroxyalkanoate] polymerase subunit PhaC: phaC (DV706_11595); poly[(R)-3-hydroxyalkanoate] polymerase subunit PhaE: DV706_11600.
- Maleic acid <=> Fumarate (R01087, EC 5.2.1.1). Catalysed by maleate isomerase: DV706_06140.
- Succinyl-CoA <=> Succinate. Succinyl-CoA + Acetate <=> Acetyl-CoA + Succinate (R10343, EC 2.8.3.18). Catalysed by succinyl-CoA:acetate CoA-transferase: DV706_21420.
- meso-2,3-Butanediol <=> (S)-Acetoin. meso-2,3-Butanediol + NAD+ <=> (S)-Acetoin + NADH + H+ (R10504, EC 1.1.1.-). Catalysed by (R,R)-butanediol dehydrogenase / meso-butanediol dehydrogenase / diacetyl reductase: DV706_15485.
- meso-2,3-Butanediol <=> (R)-Acetoin. meso-2,3-Butanediol + NAD+ <=> (R)-Acetoin + NADH + H+ (R10505, EC 1.1.1.-). Catalysed by meso-butanediol dehydrogenase / (S,S)-butanediol dehydrogenase / diacetyl reductase: DV706_01970; meso-butanediol dehydrogenase / (S,S)-butanediol dehydrogenase / diacetyl reductase: DV706_02025.
